Organism: Beijerinckia indica subsp. indica ATCC 9039. Proteins placed by automatic annotation (unreviewed entries).

Sub-pathway: alpha-ribazole from 5,6-dimethylbenzimidazole
Step 1 of 2: nicotinate-nucleotide--dimethylbenzimidazole phosphoribosyltransferase (EC 2.4.2.21). Genes: cobT (Bind_2029, B2IF86)
  5,6-dimethylbenzimidazole + nicotinate beta-D-ribonucleotide = alpha-ribazole 5'-phosphate + nicotinate + H(+) [RHEA:11196]

Pathway: alpha-ribazole biosynthesis (nucleoside biosynthesis) in Beijerinckia indica subsp. indica ATCC 9039.
